Aminoacyl-tRNA synthetases in Rossellomorea marisflavi 151-25

Genome GCF_009806575.1 (Bacilli); 23 of 26 orthologous groups present.

- AlaS, Alanyl-tRNA synthetase (COG0013; EC 6.1.1.7): D5E69_RS01930 (WP_159129133.1, 397 aa), D5E69_RS15435 (WP_159130373.1, 874 aa)
  tRNA(Ala) + L-alanine + ATP = L-alanyl-tRNA(Ala) + AMP + diphosphate
- AsnS, Aspartyl/asparaginyl-tRNA synthetase (COG0017; EC 6.1.1.22): D5E69_RS13330 (WP_048014963.1, 430 aa)
  tRNA(Asn) + L-asparagine + ATP = L-asparaginyl-tRNA(Asn) + AMP + diphosphate + H(+)
- ArgS, Arginyl-tRNA synthetase (COG0018; EC 6.1.1.19): D5E69_RS01480 (WP_048007252.1, 562 aa), D5E69_RS21190 (WP_159130228.1, 556 aa)
  tRNA(Arg) + L-arginine + ATP = L-arginyl-tRNA(Arg) + AMP + diphosphate
- AspS, Aspartyl-tRNA synthetase (COG0173; EC 6.1.1.12): D5E69_RS15535 (WP_063192001.1, 588 aa)
  tRNA(Asp) + L-aspartate + ATP = L-aspartyl-tRNA(Asp) + AMP + diphosphate
- CysS, Cysteinyl-tRNA synthetase (COG0215; EC 6.1.1.16): D5E69_RS00630 (WP_048007591.1, 465 aa)
  tRNA(Cys) + L-cysteine + ATP = L-cysteinyl-tRNA(Cys) + AMP + diphosphate
- GatA, Asp-tRNAAsn/Glu-tRNAGln amidotransferase A subunit or related amidase (COG0154; EC 6.3.5.7): D5E69_RS02185 (WP_048014878.1, 486 aa)
  L-glutamyl-tRNA(Gln) + L-glutamine + ATP + H2O = L-glutaminyl-tRNA(Gln) + L-glutamate + ADP + phosphate + H(+)
- GatB, Asp-tRNAAsn/Glu-tRNAGln amidotransferase B subunit (COG0064): D5E69_RS02190 (WP_048007534.1, 476 aa)
- GatC, Asp-tRNAAsn/Glu-tRNAGln amidotransferase C subunit (COG0721): D5E69_RS02180 (WP_048007532.1, 96 aa)
- GRS1, Glycyl-tRNA synthetase (COG0423; EC 6.1.1.14): D5E69_RS15060 (WP_148795501.1, 458 aa)
  tRNA(Gly) + glycine + ATP = glycyl-tRNA(Gly) + AMP + diphosphate
- HisS, Histidyl-tRNA synthetase (COG0124; EC 6.1.1.21): D5E69_RS15540 (WP_159129892.1, 423 aa)
  tRNA(His) + L-histidine + ATP = L-histidyl-tRNA(His) + AMP + diphosphate + H(+)
- IleS, Isoleucyl-tRNA synthetase (COG0060; EC 6.1.1.5): D5E69_RS09775 (WP_159129600.1, 923 aa)
  tRNA(Ile) + L-isoleucine + ATP = L-isoleucyl-tRNA(Ile) + AMP + diphosphate
- LeuS, Leucyl-tRNA synthetase (COG0495; EC 6.1.1.4): D5E69_RS16765 (WP_048013501.1, 804 aa)
  tRNA(Leu) + L-leucine + ATP = L-leucyl-tRNA(Leu) + AMP + diphosphate
- LysU, Lysyl-tRNA synthetase (class II) (COG1190; EC 6.1.1.6): D5E69_RS00495 (WP_048007746.1, 494 aa)
  tRNA(Lys) + L-lysine + ATP = L-lysyl-tRNA(Lys) + AMP + diphosphate
- LysS, Lysyl-tRNA synthetase (class I) (COG1384; EC 6.1.1.6): D5E69_RS11260 (WP_048016295.1, 511 aa)
  tRNA(Lys) + L-lysine + ATP = L-lysyl-tRNA(Lys) + AMP + diphosphate
- MetG, Methionyl-tRNA synthetase (COG0143; EC 6.1.1.10): D5E69_RS00270 (WP_159130307.1, 650 aa), D5E69_RS12655 (WP_048003823.1, 544 aa)
  tRNA(Met) + L-methionine + ATP = L-methionyl-tRNA(Met) + AMP + diphosphate
- PheS, Phenylalanyl-tRNA synthetase alpha subunit (COG0016; EC 6.1.1.20): D5E69_RS16120 (WP_048006304.1, 345 aa)
  tRNA(Phe) + L-phenylalanine + ATP = L-phenylalanyl-tRNA(Phe) + AMP + diphosphate + H(+)
- PheT, Phenylalanyl-tRNA synthetase beta subunit (COG0072; EC 6.1.1.20): D5E69_RS16115 (WP_048006303.1, 803 aa)
  tRNA(Phe) + L-phenylalanine + ATP = L-phenylalanyl-tRNA(Phe) + AMP + diphosphate + H(+)
- ProS, Prolyl-tRNA synthetase (COG0442; EC 6.1.1.15): D5E69_RS03295 (WP_063191787.1, 475 aa), D5E69_RS10310 (WP_159130341.1, 568 aa)
  tRNA(Pro) + L-proline + ATP = L-prolyl-tRNA(Pro) + AMP + diphosphate
- SerS, Seryl-tRNA synthetase (COG0172; EC 6.1.1.11): D5E69_RS00100 (WP_048013177.1, 425 aa)
  (1) tRNA(Ser) + L-serine + ATP = L-seryl-tRNA(Ser) + AMP + diphosphate + H(+). (2) tRNA(Sec) + L-serine + ATP = L-seryl-tRNA(Sec) + AMP + diphosphate + H(+)
- TrpS, Tryptophanyl-tRNA synthetase (COG0180; EC 6.1.1.2): D5E69_RS08615 (WP_156184474.1, 334 aa), D5E69_RS10880 (WP_048003920.1, 331 aa)
  tRNA(Trp) + L-tryptophan + ATP = L-tryptophyl-tRNA(Trp) + AMP + diphosphate + H(+)
- TyrS, Tyrosyl-tRNA synthetase (COG0162; EC 6.1.1.1): D5E69_RS07760 (WP_048004475.1, 414 aa), D5E69_RS16515 (WP_048007442.1, 420 aa)
  tRNA(Tyr) + L-tyrosine + ATP = L-tyrosyl-tRNA(Tyr) + AMP + diphosphate + H(+)
- ThrS, Threonyl-tRNA synthetase (COG0441; EC 6.1.1.3): D5E69_RS16180 (WP_048006315.1, 644 aa), D5E69_RS22010 (WP_048004677.1, 636 aa)
  tRNA(Thr) + L-threonine + ATP = L-threonyl-tRNA(Thr) + AMP + diphosphate + H(+)
- ValS, Valyl-tRNA synthetase (COG0525; EC 6.1.1.9): D5E69_RS15840 (WP_063192016.1, 881 aa)
  tRNA(Val) + L-valine + ATP = L-valyl-tRNA(Val) + AMP + diphosphate
Not found in this genome: GlyS (COG0751), GlyQ (COG0752), SepRS (COG2024)
